Oxidoreductases: oxidizing metal ions (EC 1.16) in the metabolic network rhea_CHICK of Gallus gallus (Chicken)

- cyanocobalamin reductase: 2 cob(II)alamin-[cyanocobalamin reductase] + NADP(+) + 2 hydrogen cyanide <=> 2 apo-[cyanocobalamin reductase] + NADPH + 2 Dicopac [generic compartment 1]. Genes: MMACHC. EC 1.16.1.6
- ferroxidase: 4 Fe(2+) + 4 H(+) + O2 <=> 4 Fe(3+) + 2 H2O [generic compartment 1]. Genes: FTH1. EC 1.16.3.1
